AGORA2 Clostridium methoxybenzovorans SR3: Purine catabolism
Organism: Clostridium methoxybenzovorans SR3
16 reactions and 36 genes.

reaction | equation | compartment | EC | gene rule | PMID
5AIZCDC: 5aizc decarboxylase | 5-amino-1-(5-phospho-D-ribosyl)imidazole-4-carboxylate + H+ → 5-amino-1-(5-phospho-D-ribosyl)imidazole + CO2 | cytosol | 4.1.1.21 | (unknown gene and g.209093.CDS.5047) or g.209093.CDS.5047 | -
ADA: Adenosine Deaminase | Adenosine + H2O + H+ → Inosine + Ammonium | cytosol | 3.5.4.4 | g.209093.CDS.1446 | -
PUNP5: Purine-Nucleoside Phosphorylase (Inosine) | Inosine + phosphate ⇌ Hypoxanthine + alpha-D-Ribose 1-phosphate | cytosol | 2.4.2.1, 2.4.2.15 | g.209093.CDS.1668 or g.209093.CDS.2988 | -
PUNP6: Purine-Nucleoside Phosphorylase (Deoxyinosine) | Deoxyinosine + phosphate ⇌ 2-Deoxy-D-ribose 1-phosphate + Hypoxanthine | cytosol | 2.4.2.1, 2.4.2.4 | g.209093.CDS.1668 or g.209093.CDS.2988 | -
PUNP2: Purine-Nucleoside Phosphorylase (Deoxyadenosine) | 2-deoxyadenosine + phosphate ⇌ 2-Deoxy-D-ribose 1-phosphate + Adenine | cytosol | 2.4.2.1 | g.209093.CDS.1668 or g.209093.CDS.2988 | -
PUNP4: Purine-Nucleoside Phosphorylase (Deoxyguanosine) | Deoxyguanosine + phosphate ⇌ 2-Deoxy-D-ribose 1-phosphate + Guanine | cytosol | 2.4.2.1, 2.4.2.4 | g.209093.CDS.2988 or g.209093.CDS.1668 | -
GUAD: Guanine Deaminase | Guanine + H2O + H+ → Ammonium + Xanthine | cytosol | 3.5.4.3 | (g.209093.CDS.4610 or g.209093.CDS.1889 or g.209093.CDS.5625) or g.209093.CDS.1446 | -
XPPTr: Xanthine phosphoribosyltransferase, reversible | Diphosphate + Xanthosine 5-phosphate ⇌ 5-Phospho-alpha-D-ribose 1-diphosphate + Xanthine | cytosol | 2.4.2.22, 2.4.2.8 | g.209093.CDS.5387 or g.209093.CDS.5529 | -
r0502: Xanthine:NAD+ Oxidoreductase | H2O + NAD+ + Xanthine → H+ + NADH + Urate | cytosol | 1.17.1.4 | (g.209093.CDS.5603 or g.209093.CDS.2367 or g.209093.CDS.2088 or g.209093.CDS.4084 or g.209093.CDS.3137 or g.209093.CDS.4850 or g.209093.CDS.5258 or g.209093.CDS.2470 or g.209093.CDS.5908) and (g.209093.CDS.2608 or g.209093.CDS.4239 or g.209093.CDS.5076 or g.209093.CDS.5698 or g.209093.CDS.5312) and (g.209093.CDS.2730 or g.209093.CDS.5319 or g.209093.CDS.4401 or g.209093.CDS.3159) | -
PUNP3: Purine-Nucleoside Phosphorylase (Guanosine) | Guanosine + phosphate ⇌ Guanine + alpha-D-Ribose 1-phosphate | cytosol | 2.4.2.1, 2.4.2.15 | g.209093.CDS.1668 or g.209093.CDS.2988 | -
ADNUC: adenosine hydrolase | Adenosine + H2O → Adenine + D-ribose | cytosol | 3.2.2.8 | (g.209093.CDS.6594 or g.209093.CDS.4262 or g.209093.CDS.1003) or g.209093.CDS.4480 | -
ALLTAMH2: allantoate amidinohydrolase decarboxylating | allantoate + H2O + 2 H+ → CO2 + Ammonium + Ureidoglycine | cytosol | 3.5.3.9 | g.209093.CDS.4935 | -
URDGLYAH: Ureidoglycine aminohydrolase | H2O + Ureidoglycine ⇌ Ammonium + (-)-Ureidoglycolate | cytosol | 3.5.3.26 | g.209093.CDS.4935 or (g.209093.CDS.991 or g.209093.CDS.6800) | -
URDGLYCD: ureidoglycolate dehydrogenase | NAD+ + (-)-Ureidoglycolate → H+ + NADH + Oxalureate | cytosol | 1.1.1.154 | g.209093.CDS.4619 or g.209093.CDS.4619 | -
URDGLYCR: (S)-urdglyc[c]:nad[c]P+ oxidoreductase | NADP+ + (-)-Ureidoglycolate ⇌ H+ + NADPH + Oxalureate | cytosol | 1.1.1.154 | g.209093.CDS.4619 or g.209093.CDS.4619 | -
NTD11: 5-Nucleotidase (IMP) | H2O + IMP → Inosine + phosphate | cytosol | 3.1.3.5, 3.1.3.99 | g.209093.CDS.1031 | -